Pathway: Thiamine metabolism - Shewanella loihica
KEGG pathway slo00730
Organism: Shewanella loihica (Prokaryotes > Bacteria > other Gammaproteobacteria > Shewanella)
Genes are placed on KEGG's reference pathway by orthology. The organism may not use every step.
Class: Metabolism > Metabolism of cofactors and vitamins

Thiamine biosynthesis, prokaryotes, AIR (+ DXP/tyrosine) => TMP/TPP (module M00127, complete in this genome)
1. Sulfur-carrier protein => Adenylyl-[sulfur-carrier protein]. Sulfur-carrier protein + ATP <=> Adenylyl-[sulfur-carrier protein] + Diphosphate (R07459, EC 2.7.7.73). Catalysed by sulfur carrier protein ThiS adenylyltransferase: Shew_2094.
2. Adenylyl-[sulfur-carrier protein] => Thiocarboxy-[sulfur-carrier protein]. [Enzyme]-S-sulfanylcysteine + Adenylyl-[sulfur-carrier protein] + Reduced acceptor <=> AMP + Thiocarboxy-[sulfur-carrier protein] + [Enzyme]-cysteine + Acceptor (R07461, EC 2.8.1.4). Catalysed by tRNA uracil 4-sulfurtransferase: Shew_2766.
3. New starting compound: L-Tyrosine => Iminoglycine. L-Tyrosine + S-Adenosyl-L-methionine + Reduced acceptor <=> Iminoglycine + 4-Cresol + 5'-Deoxyadenosine + L-Methionine + Acceptor (R10246, EC 4.1.99.19). Catalysed by 2-iminoacetate synthase: Shew_2091.
4. 1-Deoxy-D-xylulose 5-phosphate + Iminoglycine + Thiocarboxy-[sulfur-carrier protein] => 2-[(2R,5Z)-2-Carboxy-4-methylthiazol-5(2H)-ylidene]ethyl phosphate. 1-Deoxy-D-xylulose 5-phosphate + Iminoglycine + Thiocarboxy-[sulfur-carrier protein] <=> 2-[(2R,5Z)-2-Carboxy-4-methylthiazol-5(2H)-ylidene]ethyl phosphate + Sulfur-carrier protein + 2 H2O (R10247, EC 2.8.1.10). Catalysed by thiazole synthase: Shew_2092.
5. 2-[(2R,5Z)-2-Carboxy-4-methylthiazol-5(2H)-ylidene]ethyl phosphate => 2-(2-Carboxy-4-methylthiazol-5-yl)ethyl phosphate. Reaction R09977. No gene is listed for this step.
6. New starting compound: Aminoimidazole ribotide => 4-Amino-2-methyl-5-(phosphooxymethyl)pyrimidine. Aminoimidazole ribotide + S-Adenosyl-L-methionine <=> 4-Amino-2-methyl-5-(phosphooxymethyl)pyrimidine + 5'-Deoxyadenosine + L-Methionine + Formate + CO (R03472, EC 4.1.99.17). Catalysed by phosphomethylpyrimidine synthase: Shew_2096.
7. 4-Amino-2-methyl-5-(phosphooxymethyl)pyrimidine => 4-Amino-5-hydroxymethyl-2-methylpyrimidine diphosphate. ATP + 4-Amino-2-methyl-5-(phosphooxymethyl)pyrimidine <=> ADP + 4-Amino-5-hydroxymethyl-2-methylpyrimidine diphosphate (R04509, EC 2.7.4.7). Catalysed by hydroxymethylpyrimidine kinase / phosphomethylpyrimidine kinase / thiamine-phosphate diphosphorylase: Shew_2095.
8. 4-Amino-5-hydroxymethyl-2-methylpyrimidine diphosphate + 2-(2-Carboxy-4-methylthiazol-5-yl)ethyl phosphate => Thiamin monophosphate. 4-Amino-5-hydroxymethyl-2-methylpyrimidine diphosphate + 2-(2-Carboxy-4-methylthiazol-5-yl)ethyl phosphate <=> Thiamin monophosphate + Diphosphate + CO2 (R10712, EC 2.5.1.3). Catalysed by hydroxymethylpyrimidine kinase / phosphomethylpyrimidine kinase / thiamine-phosphate diphosphorylase: Shew_2095.
9. Thiamin monophosphate => Thiamin diphosphate. ATP + Thiamin monophosphate <=> ADP + Thiamin diphosphate (R00617, EC 2.7.4.16). Catalysed by thiamine-monophosphate kinase: Shew_1192.

Thiamine salvage pathway, HMP/HET => TMP (module M00899, partly present)
1. 5-(2-Hydroxyethyl)-4-methylthiazole => 4-Methyl-5-(2-phosphooxyethyl)thiazole. Reaction R04448. No gene is listed for this step.
2. New starting compound: 4-Amino-5-hydroxymethyl-2-methylpyrimidine => 4-Amino-2-methyl-5-(phosphooxymethyl)pyrimidine. ATP + 4-Amino-5-hydroxymethyl-2-methylpyrimidine <=> ADP + 4-Amino-2-methyl-5-(phosphooxymethyl)pyrimidine (R03471, EC 2.7.1.49). Catalysed by hydroxymethylpyrimidine kinase / phosphomethylpyrimidine kinase / thiamine-phosphate diphosphorylase: Shew_2095.
3. 4-Amino-2-methyl-5-(phosphooxymethyl)pyrimidine => 4-Amino-5-hydroxymethyl-2-methylpyrimidine diphosphate. Reaction R04509 (Shew_2095), as in step 7 of module M00127.
4. 4-Amino-5-hydroxymethyl-2-methylpyrimidine diphosphate + 4-Methyl-5-(2-phosphooxyethyl)thiazole => Thiamin monophosphate. 4-Amino-5-hydroxymethyl-2-methylpyrimidine diphosphate + 4-Methyl-5-(2-phosphooxyethyl)thiazole <=> Diphosphate + Thiamin monophosphate (R03223, EC 2.5.1.3). Catalysed by hydroxymethylpyrimidine kinase / phosphomethylpyrimidine kinase / thiamine-phosphate diphosphorylase: Shew_2095.

Further reactions
- Thiamin monophosphate => Thiamine. Thiamin monophosphate + H2O <=> Thiamine + Orthophosphate (R02135, EC 3.1.3.1, 3.1.3.100). Catalysed by alkaline phosphatase: Shew_1157, Shew_1158, Shew_3226; ribosome biogenesis GTPase / thiamine phosphate phosphatase: Shew_0558.
- Thiamin diphosphate => Thiamin monophosphate. Thiamin diphosphate + H2O <=> Thiamin monophosphate + Orthophosphate (R00615, EC 3.6.1.-). Catalysed by ribosome biogenesis GTPase / thiamine phosphate phosphatase: Shew_0558.
- Thiamin diphosphate => Thiamin triphosphate. Thiamin diphosphate + ADP <=> Thiamin triphosphate + AMP (R11319, EC 2.7.4.3). Catalysed by adenylate kinase: Shew_2230.
- D-Glyceraldehyde 3-phosphate + Pyruvate => 1-Deoxy-D-xylulose 5-phosphate. Pyruvate + D-Glyceraldehyde 3-phosphate <=> 1-Deoxy-D-xylulose 5-phosphate + CO2 (R05636, EC 2.2.1.7). Catalysed by 1-deoxy-D-xylulose-5-phosphate synthase: Shew_2771.
- [Enzyme]-cysteine + L-Cysteine => [Enzyme]-S-sulfanylcysteine. [Enzyme]-cysteine + L-Cysteine <=> [Enzyme]-S-sulfanylcysteine + L-Alanine (R07460, EC 2.8.1.7). Catalysed by cysteine desulfurase: Shew_2317, Shew_3354.

Compounds on the reference map, across all species
NAD+; Pyridoxal phosphate; Pyruvate; Glycine; Thiamin diphosphate; L-Tyrosine; L-Cysteine; D-Glyceraldehyde 3-phosphate; Thiamine; Thiamin monophosphate; 4-Amino-5-hydroxymethyl-2-methylpyrimidine; Thiamine acetic acid; Thiamin triphosphate; Aminoimidazole ribotide; 5-(2-Hydroxyethyl)-4-methylthiazole; 4-Methyl-5-(2-phosphooxyethyl)thiazole; 4-Amino-2-methyl-5-(phosphooxymethyl)pyrimidine; 4-Amino-5-hydroxymethyl-2-methylpyrimidine diphosphate; Thiamine aldehyde; 1-Deoxy-D-xylulose 5-phosphate; Iminoglycine; Sulfur-carrier protein; [Enzyme]-cysteine; [Enzyme]-S-sulfanylcysteine; Adenylyl-[sulfur-carrier protein]; Thiocarboxy-[sulfur-carrier protein]; N-Formyl-4-amino-5-aminomethyl-2-methylpyrimidine; 2-[(2R,5Z)-2-Carboxy-4-methylthiazol-5(2H)-ylidene]ethyl phosphate; 2-(2-Carboxy-4-methylthiazol-5-yl)ethyl phosphate; 4-Amino-5-aminomethyl-2-methylpyrimidine; ADP-5-ethyl-4-methylthiazole-2-carboxylate

Modules complete in this genome
- Thiamine biosynthesis, prokaryotes, AIR (+ DXP/tyrosine) => TMP/TPP (M00127)

Related pathways
- Glycolysis / Gluconeogenesis; Purine metabolism; Glycine, serine and threonine metabolism; Cysteine and methionine metabolism; Phenylalanine, tyrosine and tryptophan biosynthesis; Vitamin B6 metabolism
